Protein lipoylation via endogenous pathway in Xenorhabdus vietnamensis

Class: Protein modification. Proteins placed by automatic annotation (unreviewed entries).

Sub-pathway: protein N(6)-(lipoyl)lysine from octanoyl-[acyl-carrier-protein]
Step 1 of 2: lipoyl(octanoyl) transferase (EC 2.3.1.181). Genes: lipB (Xvie_00777, A0A1Y2SJ77)
  octanoyl-[ACP] + L-lysyl-[protein] = N(6)-octanoyl-L-lysyl-[protein] + holo-[ACP] + H(+) [RHEA:17665]
Step 2 of 2: lipoyl synthase (EC 2.8.1.8). Genes: lipA (Xvie_00776, A0A1Y2SKI3)
  [[Fe-S] cluster scaffold protein carrying a second [4Fe-4S](2+) cluster] + N(6)-octanoyl-L-lysyl-[protein] + 2 oxidized [2Fe-2S]-[ferredoxin] + 2 S-adenosyl-L-methionine + 4 H(+) = [[Fe-S] cluster scaffold protein] + N(6)-[(R)-dihydrolipoyl]-L-lysyl-[protein] + 4 Fe(3+) + 2 hydrogen sulfide + 2 5'-deoxyadenosine + 2 L-methionine + 2 reduced [2Fe-2S]-[ferredoxin] [RHEA:16585]
